A KEGG organism pathway
Organism: Pseudoalteromonas arctica (Prokaryotes > Bacteria > other Gammaproteobacteria > Pseudoalteromonas)
The steps and any description are KEGG's general ones. This genome's genes are matched to them by orthology.

## Reaction sequence 1
1) Chorismate <=> 4-Hydroxybenzoate. 4-Hydroxybenzoate + Pyruvate <=> Chorismate (R01302, EC 4.1.3.40). Catalysed by chorismate lyase: ubiC (PARC_a3107).
2) 4-Hydroxybenzoate + all-trans-Polyprenyl diphosphate => 4-Hydroxy-3-polyprenylbenzoate. all-trans-Polyprenyl diphosphate + 4-Hydroxybenzoate <=> 4-Hydroxy-3-polyprenylbenzoate + Diphosphate (R05000, EC 2.5.1.39). Catalysed by 4-hydroxybenzoate polyprenyltransferase: ubiA (PARC_a3106).
3) 4-Hydroxy-3-polyprenylbenzoate => 2-Polyprenylphenol. 2-Polyprenylphenol + CO2 <=> 4-Hydroxy-3-polyprenylbenzoate (R04985, EC 4.1.1.98). Catalysed by 4-hydroxy-3-polyprenylbenzoate decarboxylase: ubiD (PARC_a3822); flavin prenyltransferase: ubiX (PARC_a3091).
4) 2-Polyprenylphenol => 2-Polyprenyl-6-hydroxyphenol. 2-Polyprenylphenol + NADPH + H+ + Oxygen <=> 2-Polyprenyl-6-hydroxyphenol + NADP+ + H2O (R08768, EC 1.14.13.240). Catalysed by 2-polyprenylphenol 6-hydroxylase: PARC_a3270.
5) 2-Polyprenyl-6-hydroxyphenol => 2-Polyprenyl-6-methoxyphenol. 2-Polyprenyl-6-hydroxyphenol + S-Adenosyl-L-methionine <=> 2-Polyprenyl-6-methoxyphenol + S-Adenosyl-L-homocysteine (R08769, EC 2.1.1.222). Catalysed by 2-polyprenyl-6-hydroxyphenyl methylase / 3-demethylubiquinone-9 3-methyltransferase: ubiG (PARC_a2139).
6) 2-Polyprenyl-6-methoxyphenol => 2-Methoxy-6-all-trans-polyprenyl-1,4-benzoquinol. 2-Polyprenyl-6-methoxyphenol + Oxygen <=> 2-Methoxy-6-all-trans-polyprenyl-1,4-benzoquinol + H2O (R12658, EC 1.14.13.-). Catalysed by 2-octaprenyl-6-methoxyphenol hydroxylase: ubiH (PARC_a3271).
7) 2-Methoxy-6-all-trans-polyprenyl-1,4-benzoquinol => 5-Methoxy-2-methyl-3-(all-trans-polyprenyl)benzene-1,4-diol. S-Adenosyl-L-methionine + 2-Methoxy-6-all-trans-polyprenyl-1,4-benzoquinol <=> S-Adenosyl-L-homocysteine + 5-Methoxy-2-methyl-3-(all-trans-polyprenyl)benzene-1,4-diol (R09737, EC 2.1.1.201). Catalysed by demethylmenaquinone methyltransferase / 2-methoxy-6-polyprenyl-1,4-benzoquinol methylase: ubiE (PARC_a0109).
8) 5-Methoxy-2-methyl-3-(all-trans-polyprenyl)benzene-1,4-diol => 3-Demethylubiquinol. 5-Methoxy-2-methyl-3-(all-trans-polyprenyl)benzene-1,4-diol + Reduced acceptor + Oxygen <=> 3-Demethylubiquinol + Acceptor + H2O (R12067, EC 1.14.99.60). Catalysed by 3-demethoxyubiquinol 3-hydroxylase: ubiF (PARC_a2681).
9) 3-Demethylubiquinol => Ubiquinol. S-Adenosyl-L-methionine + 3-Demethylubiquinol <=> S-Adenosyl-L-homocysteine + Ubiquinol (R12657, EC 2.1.1.64). Catalysed by 2-polyprenyl-6-hydroxyphenyl methylase / 3-demethylubiquinone-9 3-methyltransferase: ubiG.

## Further reactions
  1,4-Dihydroxy-2-naphthoyl-CoA => 1,4-Dihydroxy-2-naphthoate. 1,4-Dihydroxy-2-naphthoyl-CoA + H2O <=> 1,4-Dihydroxy-2-naphthoate + CoA (R07262, EC 3.1.2.28). Catalysed by 1,4-dihydroxy-2-naphthoyl-CoA hydrolase: PARC_a3788.
  Demethylmenaquinol => Menaquinol. Demethylmenaquinol + S-Adenosyl-L-methionine <=> Menaquinol + S-Adenosyl-L-homocysteine (R09736, EC 2.1.1.163). Catalysed by demethylmenaquinone methyltransferase / 2-methoxy-6-polyprenyl-1,4-benzoquinol methylase: ubiE.
  Phylloquinone => Phylloquinol. Phylloquinone + NADH + H+ <=> Phylloquinol + NAD+ (R03816, EC 1.6.5.2). Catalysed by NAD(P)H dehydrogenase (quinone): wrbA (PARC_a1378).
  Links 2-Polyprenyl-3-methyl-6-methoxy-1,4-benzoquinone and 2-Polyprenyl-3-methyl-5-hydroxy-6-methoxy-1,4-benzoquinone. 2-Polyprenyl-3-methyl-6-methoxy-1,4-benzoquinone + Reduced acceptor + Oxygen <=> 2-Polyprenyl-3-methyl-5-hydroxy-6-methoxy-1,4-benzoquinone + Acceptor + H2O (R08775, EC 1.14.13.-). Catalysed by 3-demethoxyubiquinol 3-hydroxylase: ubiF.
  Menaquinone => Menaquinol. Menaquinone + H+ + NADH <=> Menaquinol + NAD+ (R02964, EC 1.6.5.2). Catalysed by NAD(P)H dehydrogenase (quinone): wrbA.
  3-(4-Hydroxyphenyl)pyruvate => Homogentisate. 3-(4-Hydroxyphenyl)pyruvate + Oxygen <=> Homogentisate + CO2 (R02521, EC 1.13.11.27). Catalysed by 4-hydroxyphenylpyruvate dioxygenase: hppD (PARC_a2893).
  2-Polyprenyl-6-methoxyphenol + Oxygen <=> 2-Polyprenyl-6-methoxy-1,4-benzoquinone + H2O (R08773, EC 1.14.13.-). Catalysed by 2-octaprenyl-6-methoxyphenol hydroxylase: ubiH.
  2-Polyprenyl-6-methoxy-1,4-benzoquinone + S-Adenosyl-L-methionine <=> 2-Polyprenyl-3-methyl-6-methoxy-1,4-benzoquinone + S-Adenosyl-L-homocysteine (R08774). Catalysed by demethylmenaquinone methyltransferase / 2-methoxy-6-polyprenyl-1,4-benzoquinol methylase: ubiE.

This pathway is Ubiquinone and other terpenoid-quinone biosynthesis - Pseudoalteromonas arctica.
KEGG pathway part00130
Class: Metabolism > Metabolism of cofactors and vitamins

Ubiquinone (UQ), also called coenzyme Q, and plastoquinone (PQ) are electron carriers in oxidative phosphorylation and photosynthesis, respectively. The quinoid nucleus of ubiquinone is derived from the shikimate pathway; 4-hydroxybenzoate is directly formed from chorismate in bacteria, while it can be formed from either chorismate or tyrosine in yeast. The following biosynthesis of terpenoid moiety involves reactions of prenylation, decarboxylation, and three hydroxylations alternating with three methylations. The order of these reactions are somewhat different between bacteria and yeast. Phylloquinone (vitamin K1), menaquinone (vitamin K2), and tocopherol (vitamin E) are fat-soluble vitamins. Phylloquinone is a compound present in all photosynthetic plants serving as a cofactor for photosystem I-mediated electron transport. Menaquinone is an obligatory component of the electron-transfer pathway in bacteria.

## Modules complete in this genome
  Ubiquinone biosynthesis, prokaryotes, chorismate (+ polyprenyl-PP) => ubiquinol (M00117)
